Aminobenzoate degradation - Serratia nevei
KEGG pathway snev00627
Organism: Serratia nevei (Prokaryotes > Bacteria > Enterobacteria > Serratia)
Derived from the reference map by orthology, which does not show that the pathway is active here.
Class: Metabolism > Xenobiotics biodegradation and metabolism

Reactions
- Benzoyl phosphate => Benzoate. Benzoyl phosphate + H2O <=> Benzoate + Orthophosphate (R01421, EC 3.6.1.7). Catalysed by acylphosphatase: yccX (OI978_24660).
- Phenol => 4-Hydroxybenzoate. 4-Hydroxybenzoate <=> Phenol + CO2 (R01238, EC 4.1.1.61). Catalysed by flavin prenyltransferase: OI978_15235.
- Crotonoyl-CoA => (S)-3-Hydroxybutanoyl-CoA. (S)-3-Hydroxybutanoyl-CoA <=> Crotonoyl-CoA + H2O (R03026, EC 4.2.1.17). Catalysed by enoyl-CoA hydratase: OI978_16970.
- Thiobenzamide => Thiobenzamide S-oxide. Thiobenzamide + Oxygen + NADPH + H+ <=> Thiobenzamide S-oxide + NADP+ + H2O (R07836, EC 1.14.13.-). Catalysed by monooxygenase: OI978_00870.
- Thiobenzamide S-oxide => Thiobenzamide S,S-dioxide. Thiobenzamide S-oxide + NADPH + H+ + Oxygen <=> Thiobenzamide S,S-dioxide + NADP+ + H2O (R07837, EC 1.14.13.-). Catalysed by monooxygenase: OI978_00870.
